One subsystem of EMBL GEMs Spiroplasma apis B31, a genome-scale metabolic model of Spiroplasma apis B31: 19 reactions.
The model file names no subsystems; reactions are grouped by the subsystem or pathway that their identifiers have in BiGG, VMH, KEGG or MetaCyc, so a group may be only a fragment of its pathway.

1. 5-Dehydro-D-gluconate transport via diffusion (extracellular to periplasm)
   5-Dehydro-D-gluconate [extracellular space] <-> 5-Dehydro-D-gluconate [periplasm]

2. 4-aminobutyrate transport via diffusion (extracellular to periplasm)
   4-Aminobutanoate [extracellular space] <-> 4-Aminobutanoate [periplasm]

3. Aminoimidazole riboside transport via diffusion extracellular to periplasm
   Aminoimidazole-riboside [extracellular space] <-> Aminoimidazole-riboside [periplasm]

4. Calcium (Ca+2) transport via diffusion (extracellular to periplasm), EC 3.6.3.8
   Calcium [extracellular space] <-> Calcium [periplasm]

5. Iron (III) transport via diffusion (extracellular to periplasm)
   Fe3+ [extracellular space] <-> Fe3+ [periplasm]

6. L-galactonate transport via diffusion (extracellular to periplasm)
   L-Galactonate [extracellular space] <-> L-Galactonate [periplasm]

7. L-glutamate transport via diffusion (extracellular to periplasm)
   L-Glutamate [extracellular space] <-> L-Glutamate [periplasm]

8. Glycerol-3-phosphate transport via diffusion (extracellular to periplasm)
   Glycerol 3-phosphate [extracellular space] <-> Glycerol 3-phosphate [periplasm]

9. H2O transport via diffusion (extracellular to periplasm)
   H2O [extracellular space] <-> H2O [periplasm]
   Genes: none (spontaneous)

10. Melibiose transport via diffusion (extracellular to periplasm)
   Melibiose [extracellular space] <-> Melibiose [periplasm]

11. Magnesium (Mg+2) transport via diffusion (extracellular to periplasm)
   Magnesium [extracellular space] <-> Magnesium [periplasm]

12. Ammonia transport via diffusion (extracellular to periplasm)
   Ammonium [extracellular space] <-> Ammonium [periplasm]
   Genes: none (spontaneous)

13. Oxygen transport via diffusion (extracellular to periplasm)
   O2 [extracellular space] <-> O2 [periplasm]

14. Ornithine transport via diffusion (extracellular to periplasm)
   Ornithine [extracellular space] <-> Ornithine [periplasm]

15. Phosphate transport via diffusion (extracellular to periplasm)
   Phosphate [extracellular space] <-> Phosphate [periplasm]

16. Propanal transport via diffusion (extracellular to periplasm)
   Propanal [extracellular space] <-> Propanal [periplasm]

17. Pyridoxal transport via diffusion (extracellular)
   Pyridoxal [extracellular space] <-> Pyridoxal [periplasm]

18. Ribose transport via diffusion (extracellular to periplasm)
   D-Ribose [extracellular space] <-> D-Ribose [periplasm]

19. Sucrose transport transport via diffusion (extracellular to periplasm)
   Sucrose [extracellular space] <-> Sucrose [periplasm]

Subsystem: Transport, Outer Membrane Porin